L-serine biosynthesis in Kordia periserrulae

Class: Amino-acid biosynthesis. Proteins placed by automatic annotation (unreviewed entries).

Sub-pathway: L-serine from 3-phospho-D-glycerate
Step 1 of 3: phosphoglycerate dehydrogenase (EC 1.1.1.95); 2-oxoglutarate reductase (EC 1.1.1.399). Genes: C8N46_107104 (A0A2T6BVI7)
  (2R)-3-phosphoglycerate + NAD(+) = 3-phosphooxypyruvate + NADH + H(+) [RHEA:12641]
  (R)-2-hydroxyglutarate + NAD(+) = 2-oxoglutarate + NADH + H(+) [RHEA:49612]
Step 2 of 3: phosphoserine transaminase (EC 2.6.1.52). Genes: serC (C8N46_102391, A0A2T6C3T5)
  O-phospho-L-serine + 2-oxoglutarate = 3-phosphooxypyruvate + L-glutamate [RHEA:14329]
  4-(phosphooxy)-L-threonine + 2-oxoglutarate = (R)-3-hydroxy-2-oxo-4-phosphooxybutanoate + L-glutamate [RHEA:16573]
